Molybdopterin biosynthesis in Colius striatus

Class: Cofactor biosynthesis. Proteins placed by automatic annotation (unreviewed entries).

Member: molybdopterin molybdotransferase (EC 2.10.1.1); molybdopterin adenylyltransferase (EC 2.7.7.75). Genes: N325_01042 (A0A091K4D8)
  adenylyl-molybdopterin + molybdate = Mo-molybdopterin + AMP + H(+) [RHEA:35047]
  molybdopterin + ATP + H(+) = adenylyl-molybdopterin + diphosphate [RHEA:31331]
Member: cyclic pyranopterin monophosphate synthase (EC 4.6.1.17); GTP 3',8-cyclase (EC 4.1.99.22). Genes: N325_04481 (A0A091L146)
  (8S)-3',8-cyclo-7,8-dihydroguanosine 5'-triphosphate = cyclic pyranopterin phosphate + diphosphate [RHEA:49580]
  GTP + AH2 + S-adenosyl-L-methionine = (8S)-3',8-cyclo-7,8-dihydroguanosine 5'-triphosphate + 5'-deoxyadenosine + L-methionine + A + H(+) [RHEA:49576]
Other members. Genes: N325_04480 (A0A091KC43)
